Organism: Gossypium barbadense. Proteins placed by automatic annotation (unreviewed entries).

Sub-pathway: sulfite from sulfate
Step 2 of 3: adenylyl-sulfate kinase (EC 2.7.1.25). Genes: ES319_D13G203700v1 (A0A5J5NPS6), ES319_D12G091600v1 (A0A5J5NWF3), ES319_D11G344500v1 (A0A5J5PI62), ES319_D03G029700v1 (A0A5J5S0L2), ES319_A13G192100v1 (A0A5J5T1N7), ES319_A12G084900v1 (A0A5J5T870), ES319_A11G226800v1 (A0A5J5TRE8), ES319_A11G327800v1 (A0A5J5U0D5), ES319_A02G165500v1 (A0A5J5WPL3)
  adenosine 5'-phosphosulfate + ATP = 3'-phosphoadenylyl sulfate + ADP + H(+) [RHEA:24152]

Pathway: hydrogen sulfide biosynthesis (sulfur metabolism) in Gossypium barbadense.
